Target: Zglp1
Organism: Mus musculus (translated from human by orthology)
Identifier: Q1WG82
Protein name: GATA-type zinc finger protein 1

Regulation collected from pathway and interaction resources:
1. Hif1a (Hypoxia-inducible factor 1-alpha) regulates transcription of Zglp1 [HTRIdb; PMID 19828020]